One subsystem of Path2Models BMID000000141642, a genome-scale metabolic model of Naegleria gruberi strain NEG-M: 11 reactions and 13 genes.
The model assigns no subsystems; reactions are grouped by the KEGG pathway of their KEGG reaction, so a group may be only a fragment of its pathway. Arrows are two-way because the pipeline did not curate directions.

reaction | equation | compartment | EC | gene rule | PMID
D-fructose-1,6-bisphosphate D-glyceraldehyde-3-phosphate-lyase (glycerone-phosphate-forming) | D-fructofuranose 1,6-bisphosphate(4-) <=> D-glyceraldehyde 3-phosphate + glycerone phosphate | intracellular | 4.1.2.13 | NAEGRDRAFT_56383 | -
D-glyceraldehyde-3-phosphate aldose-ketose-isomerase | glycerone phosphate <=> D-glyceraldehyde 3-phosphate | intracellular | 5.3.1.1 | NAEGRDRAFT_29287 | -
D-Fructose 1-phosphate D-glyceraldehyde-3-phosphate-lyase | D-glyceraldehyde + glycerone phosphate <=> D-fructofuranose 1-phosphate(2-) | intracellular | 4.1.2.13 | NAEGRDRAFT_56383 | -
beta-D-fructose-2,6-bisphosphate 2-phosphohydrolase | H2O + beta-D-fructofuranose 2,6-bisphosphate(4-) <=> beta-D-fructofuranose 6-phosphate(2-) + phosphate | intracellular | 3.1.3.25, 3.1.3.46 | NAEGRDRAFT_79111 | -
ATP:D-fructose 6-phosphotransferase | H(+) + ADP + beta-D-fructofuranose 6-phosphate(2-) <=> beta-D-fructofuranose + ATP | intracellular | 2.7.1.1, 2.7.1.4 | NAEGRDRAFT_69011 | -
D-mannose-6-phosphate aldose-ketose-isomerase | beta-D-fructofuranose 6-phosphate(2-) <=> D-mannopyranose 6-phosphate(2-) | intracellular | 5.3.1.8 | NAEGRDRAFT_80292 | -
D-mannose 6-phosphate 1,6-phosphomutase | alpha-D-mannose 1-phosphate(2-) <=> D-mannopyranose 6-phosphate(2-) | intracellular | 5.4.2.8 | NAEGRDRAFT_31260 | -
GDP-L-fucose:NADP+ 4-oxidoreductase (3,5-epimerizing) | H(+) + GDP-4-dehydro-6-deoxy-alpha-D-mannose(2-) + NADPH <=> GDP-beta-L-fucose(2-) + NADP(+) | intracellular | 1.1.1.271 | NAEGRDRAFT_74058 or NAEGRDRAFT_74166 | -
GDP-mannose 4,6-hydro-lyase (GDP-4-dehydro-6-deoxy-D-mannose-forming) | H2O + GDP-4-dehydro-6-deoxy-alpha-D-mannose(2-) <=> GDP-alpha-D-mannose | intracellular | 4.2.1.47 | NAEGRDRAFT_35594 or NAEGRDRAFT_60943 or NAEGRDRAFT_60947 | -
GTP:alpha-D-mannose-1-phosphate guanylyltransferase | H(+) + GTP + alpha-D-mannose 1-phosphate(2-) <=> diphosphate(3-) + GDP-alpha-D-mannose | intracellular | 2.7.7.13 | NAEGRDRAFT_61373 or NAEGRDRAFT_74057 | -
GDP:D-mannose-1-phosphate guanylyltransferase | H(+) + GDP-alpha-D-mannose + phosphate <=> H(+) + GDP(2-) + alpha-D-mannose 1-phosphate(2-) | intracellular | 2.7.7.22 | NAEGRDRAFT_61373 or NAEGRDRAFT_74057 | -

Genes: NAEGRDRAFT_56383, NAEGRDRAFT_29287, NAEGRDRAFT_69011, NAEGRDRAFT_79111, NAEGRDRAFT_80292, NAEGRDRAFT_31260, NAEGRDRAFT_74058, NAEGRDRAFT_74166, NAEGRDRAFT_35594, NAEGRDRAFT_60943, NAEGRDRAFT_60947, NAEGRDRAFT_61373, NAEGRDRAFT_74057

Subsystem: Fructose and mannose metabolism